Organism: Geoalkalibacter subterraneus. Proteins placed by automatic annotation (unreviewed entries).

Sub-pathway: FMN from riboflavin (ATP route)
Step 1 of 1: riboflavin kinase (EC 2.7.1.26); FAD synthase (EC 2.7.7.2). Genes: GSUB_04965 (A0A0B5FD32)
  riboflavin + ATP = FMN + ADP + H(+) [RHEA:14357]
  FMN + ATP + H(+) = FAD + diphosphate [RHEA:17237]

Pathway: FMN biosynthesis (cofactor biosynthesis) in Geoalkalibacter subterraneus.
